L-proline biosynthesis in Pararhodobacter oceanensis

Class: Amino-acid biosynthesis. Proteins placed by automatic annotation (unreviewed entries).

Sub-pathway: L-glutamate 5-semialdehyde from L-glutamate
Step 1 of 2: glutamate 5-kinase (EC 2.7.2.11). Genes: proB (DDE20_11385, A0A2T8HTW7)
  L-glutamate + ATP = L-glutamyl 5-phosphate + ADP [RHEA:14877]
Step 2 of 2: glutamate-5-semialdehyde dehydrogenase (EC 1.2.1.41). Genes: proA (DDE20_11380, A0A2T8HTJ7)
  L-glutamate 5-semialdehyde + phosphate + NADP(+) = L-glutamyl 5-phosphate + NADPH + H(+) [RHEA:19541]

Sub-pathway: L-proline from L-glutamate 5-semialdehyde
Step 1 of 1: pyrroline-5-carboxylate reductase (EC 1.5.1.2). Genes: proC (DDE20_09415, A0A2T8HUT9)
  L-proline + NAD(+) = (S)-1-pyrroline-5-carboxylate + NADH + 2 H(+) [RHEA:14105]
  L-proline + NADP(+) = (S)-1-pyrroline-5-carboxylate + NADPH + 2 H(+) [RHEA:14109]
Step 1 of 1: pyrroline-5-carboxylate reductase (EC 1.5.1.2). Genes: proC (DDE20_06765, A0A2T8HWH8)
  L-proline + NADP(+) = (S)-1-pyrroline-5-carboxylate + NADPH + 2 H(+) [RHEA:14109]
  L-proline + NAD(+) = (S)-1-pyrroline-5-carboxylate + NADH + 2 H(+) [RHEA:14105]
